EMBL GEMs Bradyrhizobium lablabi CCBAU 23086: Transport, Outer Membrane Porin
Organism: Bradyrhizobium lablabi CCBAU 23086
95 reactions and 4 genes.
The model file names no subsystems; reactions are grouped by the subsystem or pathway that their identifiers have in BiGG, VMH, KEGG or MetaCyc, so a group may be only a fragment of its pathway.

1. 3 hydroxyphenylacetic acid transport via diffusion extracellular to periplasm
   3 Hydroxyphenylacetic acid [extracellular space] <-> 3 Hydroxyphenylacetic acid [periplasm]
   Genes: WP_057861356.1

2. Acetate transport via diffusion (extracellular to periplasm)
   Acetate [extracellular space] <-> Acetate [periplasm]
   Genes: WP_057858431.1 or WP_057860490.1

3. Agmatine transport via diffusion (extracellular to periplasm)
   Agmatine [extracellular space] <-> Agmatine [periplasm]

4. Alpha-ketoglutarate transport via diffusion (extracellular to periplasm)
   2-Oxoglutarate [extracellular space] <-> 2-Oxoglutarate [periplasm]

5. AMP transport via diffusion (extracellular to periplasm)
   AMP [extracellular space] <-> AMP [periplasm]

6. L-arginine transport via diffusion (extracellular to periplasm)
   L-Arginine [extracellular space] <-> L-Arginine [periplasm]

7. Arsenite transport via diffusion (extracellular to periplasm)
   Arsenite [extracellular space] <-> Arsenite [periplasm]

8. L-aspartate transport via diffusion (extracellular to periplasm)
   L-Aspartate [extracellular space] <-> L-Aspartate [periplasm]

9. Butanesulfonate transport via diffusion (extracellular to periplasm)
   Butanesulfonate [extracellular space] <-> Butanesulfonate [periplasm]
   Genes: WP_057858431.1 or WP_057860490.1

10. Butyrate transport via diffusion (extracellular to periplasm)
   Butyrate (n-C4:0) [extracellular space] <-> Butyrate (n-C4:0) [periplasm]
   Genes: WP_057858431.1 or WP_057860490.1

11. Calcium (Ca+2) transport via diffusion (extracellular to periplasm), EC 3.6.3.8
   Calcium [extracellular space] <-> Calcium [periplasm]
   Genes: WP_057858431.1 or WP_057860490.1

12. Cadmium (Cd+2) transport via diffusion (extracellular to periplasm)
   Cadmium [extracellular space] <-> Cadmium [periplasm]
   Genes: WP_057858431.1 or WP_057860490.1

13. Chloride (Cl-1) transport via diffusion (extracellular to periplasm)
   Chloride [extracellular space] <-> Chloride [periplasm]
   Genes: WP_057858431.1 or WP_057860490.1

14. CMP transport via diffusion (extracellular to periplasm)
   CMP [extracellular space] <-> CMP [periplasm]

15. CO2 transport via diffusion (extracellular to periplasm)
   CO2 [extracellular space] <-> CO2 [periplasm]
   Genes: WP_057858431.1 or WP_057860490.1

16. Cobalt (Co+2) transport via diffusion (extracellular to periplasm)
   Co2+ [extracellular space] <-> Co2+ [periplasm]
   Genes: WP_057858431.1 or WP_057860490.1

17. L-carnitine transport via diffusion (extracellular to periplasm)
   L-Carnitine [extracellular space] <-> L-Carnitine [periplasm]

18. Copper (Cu+2) transport via diffusion (extracellular to periplasm)
   Cu2+ [extracellular space] <-> Cu2+ [periplasm]
   Genes: WP_057858431.1 or WP_057860490.1

19. Copper (Cu+1) transport via diffusion (extracellular to periplasm)
   Cu+ [extracellular space] <-> Cu+ [periplasm]
   Genes: WP_057858431.1 or WP_057860490.1

20. Cytidine transport via diffusion (extracellular to periplasm)
   Cytidine [extracellular space] <-> Cytidine [periplasm]

21. DAMP transport via diffusion (extracellular to periplasm)
   DAMP [extracellular space] <-> DAMP [periplasm]

22. D-arabinose transport via diffusion (extracellular to periplasm)
   D Arabinose [extracellular space] <-> D Arabinose [periplasm]
   Genes: WP_057861356.1

23. Decanoate transport via diffusion (extracellular to periplasm)
   Decanoate (n-C10:0) [extracellular space] <-> Decanoate (n-C10:0) [periplasm]

24. DCMP transport via diffusion (extracellular to periplasm)
   DCMP [extracellular space] <-> DCMP [periplasm]

25. DGMP transport via diffusion (extracellular to periplasm)
   DGMP [extracellular space] <-> DGMP [periplasm]

26. Deoxyguanosine transport via diffusion (extracellular to periplasm)
   Deoxyguanosine [extracellular space] <-> Deoxyguanosine [periplasm]

27. D-lactate transport via diffusion (extracellular to periplasm)
   D-Lactate [extracellular space] <-> D-Lactate [periplasm]

28. DTMP transport via diffusion (extracellular to periplasm)
   DTMP [extracellular space] <-> DTMP [periplasm]

29. Ethanesulfonate transport via diffusion (extracellular to periplasm)
   Ethanesulfonate [extracellular space] <-> Ethanesulfonate [periplasm]
   Genes: WP_057858431.1 or WP_057860490.1

30. Ethanol transport via diffusion (extracellular to periplasm)
   Ethanol [extracellular space] <-> Ethanol [periplasm]
   Genes: WP_057858431.1 or WP_057860490.1

31. Iron (II) transport via diffusion (extracellular to periplasm)
   Fe2+ [extracellular space] <-> Fe2+ [periplasm]
   Genes: WP_057858431.1 or WP_057860490.1

32. Iron (III) transport via diffusion (extracellular to periplasm)
   Fe3+ [extracellular space] <-> Fe3+ [periplasm]
   Genes: WP_057858431.1 or WP_057860490.1

33. Formate transport via diffusion (extracellular to periplasm)
   Formate [extracellular space] <-> Formate [periplasm]
   Genes: WP_057858431.1 or WP_057860490.1

34. Fumarate transport via diffusion (extracellular to periplasm)
   Fumarate [extracellular space] <-> Fumarate [periplasm]

35. Glycero-3-phosphocholine transport via diffusion (extracellular to periplasm)
   Sn-Glycero-3-phosphocholine [extracellular space] <-> Sn-Glycero-3-phosphocholine [periplasm]

36. Glycero-3-phospho-1-inositol transport via diffusion (extracellular to periplasm)
   Sn-Glycero-3-phospho-1-inositol [extracellular space] <-> Sn-Glycero-3-phospho-1-inositol [periplasm]

37. Glycerophosphserine transport via diffusion (extracellular to periplasm)
   Glycerophosphoserine [extracellular space] <-> Glycerophosphoserine [periplasm]

38. D-galacturonate transport via diffusion (extracellular to periplasm)
   D-Galacturonate [extracellular space] <-> D-Galacturonate [periplasm]
   Genes: WP_057858431.1 or WP_057860490.1

39. D-glucuronat transport via diffusion (extracellular to periplasm)
   D-Glucuronate [extracellular space] <-> D-Glucuronate [periplasm]
   Genes: WP_057858431.1 or WP_057860490.1

40. Glycerol-2-phosphate transport via diffusion (extracellular to periplasm)
   Glycerol 2-phosphate [extracellular space] <-> Glycerol 2-phosphate [periplasm]

41. Glycerol transport via diffusion (extracellular to periplasm)
   Glycerol [extracellular space] <-> Glycerol [periplasm]
   Genes: WP_057858431.1 or WP_057860490.1

42. Glycine transport via diffusion (extracellular to periplasm)
   Glycine [extracellular space] <-> Glycine [periplasm]

43. GMP transport via diffusion (extracellular to periplasm)
   GMP [extracellular space] <-> GMP [periplasm]

44. Guanosine transport via diffusion (extracellular to periplasm)
   Guanosine [extracellular space] <-> Guanosine [periplasm]

45. H2O transport via diffusion (extracellular to periplasm)
   H2O [extracellular space] <-> H2O [periplasm]
   Genes: WP_057858431.1 or WP_057860490.1 (can also be spontaneous)

46. Hydrogen transport via diffusion (extracellular to periplasm)
   H2 [extracellular space] <-> H2 [periplasm]
   Genes: WP_057858431.1 or WP_057860490.1

47. L-histidine transport via diffusion (extracellular to periplasm)
   L-Histidine [extracellular space] <-> L-Histidine [periplasm]

48. Proton transport via diffusion (extracellular to periplasm)
   H+ [extracellular space] <-> H+ [periplasm]
   Genes: WP_057858431.1 or WP_057860490.1

49. Hypoxanthine transport via diffusion (extracellular to periplasm)
   Hypoxanthine [extracellular space] <-> Hypoxanthine [periplasm]
   Genes: WP_057858431.1 or WP_057860490.1

50. Citrate transport via diffusion extracellular to periplasm
   Isocitrate [extracellular space] <-> Isocitrate [periplasm]

51. L-isoleucine transport via diffusion (extracellular to periplasm)
   L-Isoleucine [extracellular space] <-> L-Isoleucine [periplasm]
   Genes: WP_057858431.1 or WP_057860490.1

52. IMP transport via diffusion (extracellular to periplasm)
   IMP [extracellular space] <-> IMP [periplasm]

53. Isethionate transport via diffusion (extracellular to periplasm)
   Isethionic acid [extracellular space] <-> Isethionic acid [periplasm]
   Genes: WP_057858431.1 or WP_057860490.1

54. Potassium transport via diffusion (extracellular to periplasm)
   Potassium [extracellular space] <-> Potassium [periplasm]
   Genes: WP_057858431.1 or WP_057860490.1

55. L-leucine transport via diffusion (extracellular to periplasm)
   L-Leucine [extracellular space] <-> L-Leucine [periplasm]
   Genes: WP_057858431.1 or WP_057860490.1

56. L-lactate transport via diffusion (extracellular to periplasm)
   L-Lactate [extracellular space] <-> L-Lactate [periplasm]

57. L-lysine transport via diffusion (extracellular to periplasm)
   L-Lysine [extracellular space] <-> L-Lysine [periplasm]
   Genes: WP_057858431.1 or WP_057860490.1

58. D-Malate transport via diffusion (extracellular to periplasm)
   D-Malate [extracellular space] <-> D-Malate [periplasm]

59. Melibiose transport via diffusion (extracellular to periplasm)
   Melibiose [extracellular space] <-> Melibiose [periplasm]

60. Methanol transport via diffusion (extracellular to periplasm)
   Methanol [extracellular space] <-> Methanol [periplasm]
   Genes: WP_057858431.1 or WP_057860490.1

61. L-methionine transport via diffusion (extracellular to periplasm)
   L-Methionine [extracellular space] <-> L-Methionine [periplasm]

62. Magnesium (Mg+2) transport via diffusion (extracellular to periplasm)
   Magnesium [extracellular space] <-> Magnesium [periplasm]
   Genes: WP_057858431.1 or WP_057860490.1

63. Manganese (Mn+2) transport via diffusion (extracellular to periplasm)
   Mn2+ [extracellular space] <-> Mn2+ [periplasm]
   Genes: WP_057858431.1 or WP_057860490.1

64. Molybdate transport via diffusion (extracellular to periplasm)
   Molybdate [extracellular space] <-> Molybdate [periplasm]
   Genes: WP_057858431.1 or WP_057860490.1

65. Methanesulfonate transport via diffusion (extracellular to periplasm)
   Methanesulfonate [extracellular space] <-> Methanesulfonate [periplasm]
   Genes: WP_057858431.1 or WP_057860490.1

66. Sodium transport via diffusion (extracellular to periplasm)
   Sodium [extracellular space] <-> Sodium [periplasm]
   Genes: WP_057858431.1 or WP_057860490.1

67. Ammonia transport via diffusion (extracellular to periplasm)
   Ammonium [extracellular space] <-> Ammonium [periplasm]
   Genes: WP_057858431.1 or WP_057860490.1 (can also be spontaneous)

68. Nickel transport via diffusion (extracellular to periplasm)
   Nickel [extracellular space] <-> Nickel [periplasm]
   Genes: WP_057858431.1 or WP_057860490.1

69. Nitrite transport via diffusion (extracellular to periplasm)
   Nitrite [extracellular space] <-> Nitrite [periplasm]
   Genes: WP_057858431.1 or WP_057860490.1

70. Nitrate transport via diffusion (extracellular to periplasm)
   Nitrate [extracellular space] <-> Nitrate [periplasm]
   Genes: WP_057858431.1 or WP_057860490.1

71. Oxaloacetate transport via diffusion extracellular to periplasm, EC 5.3.2.2
   Oxaloacetate [extracellular space] <-> Oxaloacetate [periplasm]

72. Octanoate transport via diffusion (extracellular to periplasm)
   Octanoate (n-C8:0) [extracellular space] <-> Octanoate (n-C8:0) [periplasm]

73. Orotate transport via diffusion (extracellular to periplasm)
   Orotate [extracellular space] <-> Orotate [periplasm]

74. Phosphate transport via diffusion (extracellular to periplasm)
   Phosphate [extracellular space] <-> Phosphate [periplasm]
   Genes: WP_057858431.1 or WP_057860490.1

75. Propionate transport via diffusion
   Propionate (n-C3:0) [extracellular space] <-> Propionate (n-C3:0) [periplasm]
   Genes: WP_057858431.1 or WP_057860490.1

76. 3-phenylpropionate transport via diffusion (extracellular to periplasm)
   Phenylpropanoate [extracellular space] <-> Phenylpropanoate [periplasm]

77. L-Prolinylglycine transport via diffusion (extracellular to periplasm)
   L-Prolinylglycine [extracellular space] <-> L-Prolinylglycine [periplasm]

78. Pyruvate transport via diffusion (extracellular to periplasm)
   Pyruvate [extracellular space] <-> Pyruvate [periplasm]
   Genes: WP_057858431.1 or WP_057860490.1

79. Ribose transport via diffusion (extracellular to periplasm)
   D-Ribose [extracellular space] <-> D-Ribose [periplasm]

80. Sulfite transport via diffusion (extracellular to periplasm)
   Sulfite [extracellular space] <-> Sulfite [periplasm]
   Genes: WP_057858431.1 or WP_057860490.1

81. Sulfate transport via diffusion (extracellular to periplasm)
   Sulfate [extracellular space] <-> Sulfate [periplasm]
   Genes: WP_057858431.1 or WP_057860490.1

82. Sulfoaceate transport via diffusion (extracellular to periplasm)
   Sulfoacetate [extracellular space] <-> Sulfoacetate [periplasm]
   Genes: WP_057858431.1 or WP_057860490.1

83. D-tartrate transport via diffusion (extracellular to periplasm)
   D-tartrate [extracellular space] <-> D-tartrate [periplasm]

84. Tartrate transport via diffusion (extracellular to periplasm)
   L-tartrate [extracellular space] <-> L-tartrate [periplasm]

85. Taurine transport via diffusion (extracellular to periplasm)
   Taurine [extracellular space] <-> Taurine [periplasm]
   Genes: WP_057858431.1 or WP_057860490.1

86. Thymidine transport via diffusion (extracellular to periplasm)
   Thymidine [extracellular space] <-> Thymidine [periplasm]

87. Thiosulfate transport via diffusion (extracellular to periplasm)
   Thiosulfate [extracellular space] <-> Thiosulfate [periplasm]
   Genes: WP_057858431.1 or WP_057860490.1

88. UMP transport via diffusion (extracellular to periplasm)
   UMP [extracellular space] <-> UMP [periplasm]

89. Urea transport via diffusion (extracellular to periplasm)
   Urea [extracellular space] <-> Urea [periplasm]
   Genes: WP_057859131.1

90. L-valine transport via diffusion (extracellular to periplasm)
   L-Valine [extracellular space] <-> L-Valine [periplasm]
   Genes: WP_057858431.1 or WP_057860490.1

91. XMP transport via diffusion (extracellular to periplasm)
   Xanthosine 5'-phosphate [extracellular space] <-> Xanthosine 5'-phosphate [periplasm]

92. Xanthosine transport via diffusion (extracellular to periplasm)
   Xanthosine [extracellular space] <-> Xanthosine [periplasm]

93. D-xylose transport via diffusion (extracellular to periplasm)
   D-Xylose [extracellular space] <-> D-Xylose [periplasm]

94. L-xylulose transport via diffusion (extracellular to periplasm)
   L-Xylulose [extracellular space] <-> L-Xylulose [periplasm]

95. Zinc (Zn+2) transport via diffusion (extracellular to periplasm)
   Zinc [extracellular space] <-> Zinc [periplasm]
   Genes: WP_057858431.1 or WP_057860490.1